Lipoprotein biosynthesis (signal peptide cleavage) in Acinetobacter gandensis

Class: Protein modification. Proteins placed by automatic annotation (unreviewed entries).

Other members. Genes: lspA (A9J31_01395, A0A1A7RHU1)
